L-proline degradation into L-glutamate in Oceanobacillus picturae

Class: Amino-acid degradation. Proteins placed by automatic annotation (unreviewed entries).

Sub-pathway: L-glutamate from L-proline
Step 1 of 2: proline dehydrogenase (EC 1.5.5.2). Genes: fadM (BN988_01657, W9B9H1)
  L-proline + a quinone = (S)-1-pyrroline-5-carboxylate + a quinol + H(+) [RHEA:23784]
Step 2 of 2: L-glutamate gamma-semialdehyde dehydrogenase (EC 1.2.1.88). Genes: rocA (BN988_02812, W9AEW2)
  L-glutamate 5-semialdehyde + NAD(+) + H2O = L-glutamate + NADH + 2 H(+) [RHEA:30235]
